Organism: Durio zibethinus
Source: MapMan bin assignment (PLAZA 5.0)

Genes assigned to this bin (1):
- Duzib132G0170

MapMan bin: Protein biosynthesis > ribosome biogenesis > rRNA biosynthesis > ITS1 rRNA removal > pre-rRNA cleavage factor (SLX9)
Identifier: 17.1.1.8.2
Parent bin: Protein biosynthesis > ribosome biogenesis > rRNA biosynthesis > ITS1 rRNA removal
